# Biosynthesis of various antibiotics - Saccharopolyspora erythraea
KEGG pathway sen00998
Organism: Saccharopolyspora erythraea (Prokaryotes > Bacteria > Actinomycetota > Saccharopolyspora)
Genes are placed on KEGG's reference pathway by orthology. The organism may not use every step.
Class: Metabolism > Biosynthesis of other secondary metabolites

## Reactions
- Anthraniloyl-CoA => 2-Methylquinolin-4-ol. Anthraniloyl-CoA + 2 Malonyl-CoA <=> 2-Methylquinolin-4-ol + 3 CO2 + 3 CoA (R12049, EC 2.3.1.-). Catalysed by acyl carrier protein: pks1-acp (SACE_2344), SACE_4132, acpM (SACE_1524), SACE_2404, SACE_5539.
- O-Phospho-L-serine => N-[(2S)-2-Amino-2-carboxyethyl]-L-glutamate. O-Phospho-L-serine + L-Glutamate <=> N-[(2S)-2-Amino-2-carboxyethyl]-L-glutamate + Orthophosphate (R11705, EC 2.5.1.140). Catalysed by N-(2-amino-2-carboxyethyl)-L-glutamate synthase: cysK3 (SACE_4282), cysK3 (SACE_3013).
